Pyridoxal 5'-phosphate salvage in Mycobacterium helveticum

Class: Cofactor metabolism. Proteins placed by automatic annotation (unreviewed entries).

Sub-pathway: pyridoxal 5'-phosphate from pyridoxine 5'-phosphate
Step 1 of 1: pyridoxal 5'-phosphate synthase (EC 1.4.3.5). Genes: pdxH (FPZ47_11145, A0A557XV00)
  pyridoxine 5'-phosphate + O2 = pyridoxal 5'-phosphate + H2O2 [RHEA:15149]
  pyridoxamine 5'-phosphate + O2 + H2O = pyridoxal 5'-phosphate + H2O2 + NH4(+) [RHEA:15817]
